436397.5 (emmamglass/ProbioticsAndWomensHealth): Toluene degradation
Organism: Streptomyces sudanensis
7 reactions and 5 genes.
The model file names no subsystems; reactions are grouped by the subsystem or pathway that their identifiers have in BiGG, VMH, KEGG or MetaCyc, so a group may be only a fragment of its pathway.
The model names genes by KEGG entries, such as sxi:SXIM_28290. These are probably homologs, not this organism's own genes.

- 2-Chloro-5-methyl-cis-dienelactone + H2O <-> 2-Chloro-5-methylmaleylacetate + H+ in the cytosol. Dienelactone Hydrolase (EC 3.1.1.45), encoded by sxi:SXIM_28290 or agv:OJF2_09850 or kal:KALB_4597.
- 3-Chloro-2-methylmaleylacetate + H+ -> 3-Chloro-2-methyldienelactone + H2O in the cytosol. Dienelactone Hydrolase (EC 3.1.1.45), encoded by sxi:SXIM_28290 or agv:OJF2_09850 or kal:KALB_4597.
- Benzaldehyde + H2O + NAD <-> NADH + 2 H+ + Benzoate in the cytosol. Benzaldehyde:NAD+ oxidoreductase (EC 1.2.1.28, 1.2.1.29), encoded by bcep:APZ15_36380.
- 3-Hydroxybenzaldehyde + H2O + NAD <-> NADH + 2 H+ + 3-Hydroxybenzoate in the cytosol. 3-hydroxybenzaldehyde:NAD+ oxidoreductase (EC 1.2.1.28, 1.2.1.64), encoded by bcep:APZ15_36380.
- p-Hydroxybenzaldehyde + H2O + NAD <-> NADH + 2 H+ + 4-Hydroxybenzoate in the cytosol. 4-hydroxybenzaldehyde:NAD+ oxidoreductase (EC 1.2.1.28, 1.2.1.64), encoded by bcep:APZ15_36380.
- 4-Methylmuconolactone -> H+ + 3-Methyl-cis,cis-muconate in the cytosol. 4-Methylmuconolactone lyase (decyclizing) (EC 5.5.1.1, 5.5.1.7), encoded by mes:Meso_2396.
- 3-Methyl-cis,cis-muconate + H+ <-> 3-Methylmuconolactone in the cytosol. muconate cycloisomerase (EC 5.5.1.1), encoded by mes:Meso_2396.

Genes: sxi:SXIM_28290, agv:OJF2_09850, kal:KALB_4597, bcep:APZ15_36380, mes:Meso_2396